Cam-PDE 1 activation

Organism: Xenopus tropicalis
Source: Reactome R-XTR-111957

Inferred computationally, by protein orthology, from the curated human pathway; names of forms and residue numbers follow that pathway's proteins.

Evidence (PubMed): 16786160, 10442095

Parent pathway: Calmodulin induced events

Steps in order:

Step 1: Calmodulin activates Cam-PDE 1
Equation: PDE1 dimers → activated PDE1 dimers
Compartment: cytosol
Where:
  PDE1 dimers = any of Cam-PDE 1A homodimer, activated PDE1B dimer
  Cam-PDE 1A homodimer = complex of 2 PDE1A
  activated PDE1B dimer = complex of 2 activated PDE1B (pde1b)
  activated PDE1 dimers = any of activated PDE1A dimer, activated PDE1B dimer
  activated PDE1A dimer = complex of 2 activated PDE1A (pde1a)
Evidence (PubMed): 18335582, 15272012
Followed by: step 2

Step 2: cAMP hydrolysis by Cam-PDE 1
Equation: cAMP + H2O → H+ + AMP
Compartment: cytosol
Catalyst: activated PDE1 dimers, calmodulin-activated dual specificity 3',5'-cyclic-GMP, 3',5'-cyclic-AMP phosphodiesterase activity (EC 3.1.4.35)
Where:
  cAMP = 3',5'-cyclic AMP(1-)
Evidence (PubMed): 17726023
Follows, from another pathway: Adenylate cyclase produces cAMP (in PKA activation)

Genes (2): pde1a, pde1b